One subsystem of AGORA2 Clostridium aerotolerans DSM 5434, a genome-scale metabolic model of Clostridium aerotolerans DSM 5434, version 2.01: 12 reactions and 10 genes.

1. NAD Kinase, EC 2.7.1.23
   ATP + NAD+ => ADP + H+ + NADP+  (cytosol)
   Genes: T546_RS0115645

2. NAD kinase (dTTP), EC 2.7.1.23
   dTTP + NAD+ => dTDP + H+ + NADP+  (cytosol)
   Genes: T546_RS0115645

3. NADH peroxidase
   Hydrogen peroxide + H+ + NADH => 2 H2O + NAD+  (cytosol)
   Genes: T546_RS0107615

4. Purine-Nucleoside Phosphorylase, EC 2.4.2.-, 2.4.2.1
   phosphate + N-Ribosylnicotinamide <=> H+ + Nicotinamide + alpha-D-Ribose 1-phosphate  (cytosol)
   Genes: T546_RS0114205 or T546_RS0103700

5. nicotinamidase, EC 3.5.1.19
   H2O + Nicotinamide => Nicotinate + Ammonium  (cytosol)
   Genes: T546_RS0102025

6. NAPRTase, EC 2.4.2.11
   H+ + Nicotinate + 5-Phospho-alpha-D-ribose 1-diphosphate => Nicotinate D-ribonucleotide + Diphosphate  (cytosol)
   Genes: T546_RS0102845

7. Nicotinate-Nucleotide Adenylyltransferase, EC 2.7.7.1, 2.7.7.18
   ATP + H+ + Nicotinate D-ribonucleotide => Deamino-NAD+ + Diphosphate  (cytosol)
   Genes: T546_RS0109110

8. NAD synthase (nh3), EC 6.3.1.5, 6.3.5.1
   ATP + Deamino-NAD+ + Ammonium => AMP + H+ + NAD+ + Diphosphate  (cytosol)
   Genes: T546_RS0106460

9. NAD Synthase (Glutamine-Hydrolysing), EC 6.3.5.1
   ATP + Deamino-NAD+ + L-glutamine + H2O => AMP + L-glutamate + H+ + NAD+ + Diphosphate  (cytosol)
   Genes: T546_RS0106460

10. Nicotinate-nucleotide dimethylbenzimidazole phosphoribosyltransferase, EC 2.4.2.21
   5,6-Dimethylbenzimidazole + Nicotinate D-ribonucleotide => N1-(5-Phospho-alpha-D-ribosyl)-5,6-dimethylbenzimidazole + H+ + Nicotinate  (cytosol)
   Genes: T546_RS0106025

11. nucleotide phosphatase, EC 2.4.2.1
   H+ + Nicotinate + alpha-D-Ribose 1-phosphate <=> Nicotinate D-ribonucleoside + phosphate  (cytosol)
   Genes: T546_RS0114205

12. Nicotinate D-Ribonucleotide Phosphohydrolase, EC 3.1.3.-, 3.1.3.5
   H2O + Nicotinate D-ribonucleotide => Nicotinate D-ribonucleoside + phosphate  (cytosol)
   Genes: T546_RS0118125

Genes: T546_RS0115645, T546_RS0106460, T546_RS0102845, T546_RS0102025, T546_RS0109110, T546_RS0106025, T546_RS0114205, T546_RS0107615, T546_RS0118125, T546_RS0103700

Subsystem: NAD metabolism